A KEGG organism pathway
Organism: Qipengyuania spongiae (Prokaryotes > Bacteria > Alphaproteobacteria > Qipengyuania)
The steps and any description are KEGG's general ones. This genome's genes are matched to them by orthology.

## Interactions and regulation (reference wiring, genes placed by orthology)
  Key: -> activation, -| inhibition, => induced expression, =| repressed expression, --- binding, -+- dissociation, ..> indirect effect, -/- lost interaction, ... state change.
  nagZ -| L1F33_10725 [blaI] (indirect effect)
  L1F33_10725 [blaI] =| bla/L1F33_01815 [penP]
  bla/L1F33_01815 [penP] -| beta-Lactam antibiotics
  beta-Lactam antibiotics -| L1F33_01150 [mrcA]/L1F33_12130 [mrcA]; mrdA; L1F33_05930 [ftsI]; the complex of L1F33_01230 [acrB]/L1F33_03620 [acrB]/L1F33_08630 [acrB] + L1F33_01235 [acrA]/L1F33_03615 [acrA]/L1F33_08625 [acrA] + L1F33_03330 [tolC]/L1F33_08310 [oprM]/L1F33_08635 [oprM]
  beta-Lactam antibiotics -> L1F33_10350 [ampG] (indirect effect)
  beta-Lactam antibiotics -> L1F33_10730 [blaR1]
  L1F33_10730 [blaR1] -| L1F33_10725 [blaI]
  L1F33_10350 [ampG] -> nagZ (indirect effect)

## Genes
  L1F33_10350: MFS transporter [K08218]
  nagZ (L1F33_05735): beta-N-acetylhexosaminidase [K01207; EC 3.2.1.52]
  L1F33_10730: M56 family metallopeptidase [K02172]
  L1F33_10725: BlaI/MecI/CopY family transcriptional regulator [K02171]
  L1F33_01815: class A beta-lactamase-related serine hydrolase [K17836; EC 3.5.2.6]
  bla (L1F33_14160): class A beta-lactamase [K17836; EC 3.5.2.6]
  L1F33_01235: efflux RND transporter periplasmic adaptor subunit [K03585]
  L1F33_03615: efflux RND transporter periplasmic adaptor subunit [K03585]
  L1F33_08625: efflux RND transporter periplasmic adaptor subunit [K03585]
  L1F33_01230: efflux RND transporter permease subunit [K18138]
  L1F33_03620: efflux RND transporter permease subunit [K18138]
  L1F33_08630: multidrug efflux RND transporter permease subunit [K18138]
  L1F33_08310: TolC family protein [K18139]
  L1F33_08635: efflux transporter outer membrane subunit [K18139]
  L1F33_03330: TolC family outer membrane protein [K12340]
  L1F33_01150: PBP1A family penicillin-binding protein [K05366; EC 2.4.99.28, 3.4.16.4]
  L1F33_12130: transglycosylase domain-containing protein [K05366; EC 2.4.99.28, 3.4.16.4]
  mrdA (L1F33_11220): penicillin-binding protein 2 [K05515; EC 3.4.16.4]
  L1F33_05930: penicillin-binding protein 2 [K03587; EC 3.4.16.4]

Name of this pathway: beta-Lactam resistance - Qipengyuania spongiae
KEGG pathway qsp01501
Class: Human Diseases > Drug resistance: antimicrobial

## Modules complete in this genome
  beta-Lactam resistance, Bla system (M00627)
